One subsystem of EMBL GEMs Mycobacterium gilvum Spyr1, a genome-scale metabolic model of Mycobacterium gilvum Spyr1: 4 reactions.
The model file names no subsystems; reactions are grouped by the subsystem or pathway that their identifiers have in BiGG, VMH, KEGG or MetaCyc, so a group may be only a fragment of its pathway.

reaction | equation | compartment | EC | gene rule | PMID
Galactosyltransferase LPS O antigen biosynthesis | Undecaprenyl phosphate + UDPgalactose → UMP + Undecaprenyl-diphosphate-galactose | cytosol | - | - | -
Rhamnosyl transferase LPS O antigen biosynthesis | DTDP-L-rhamnose + Undecaprenyl-diphosphate-galactose → DTDP + H+ + Undecaprenyl-diphosphate-galactose-rhamnose | cytosol | - | - | -
Mannosyl transferase LPS O antigen biosynthesis | GDP-D-mannose + Undecaprenyl-diphosphate-galactose-rhamnose → GDP + H+ + Undecaprenyl-diphosphate-galactose-rhamnose-mannose | cytosol | - | - | -
Abequosyl transferase LPS O antigen biosynthesis | Undecaprenyl-diphosphate-galactose-rhamnose-mannose + CDP-abequose → CDP + H+ + Undecaprenyl diphosphate galactose-rhamnose-mannose-abequose | cytosol | - | - | -

Subsystem: Lipopolysaccharide Biosynthesis / Recycling